AP3M1: predicted functional interactions
Reactome functional interaction network. Organism: Homo sapiens.

- AP3M1 has a predicted functional interaction (classifier score) with AP3B1 (0.95), AP3B2 (0.98), AP3D1 (0.96), AP3M2 (0.93), AP3S1 (0.98), AP3S2 (0.98), TRIM23 (0.89), VAMP7 (0.92), XPO1 (0.89).